Organism: Polynucleobacter victoriensis. Proteins placed by automatic annotation (unreviewed entries).

Sub-pathway: D-alanine from L-alanine
Step 1 of 1: alanine racemase (EC 5.1.1.1). Genes: SAMN06295916_0061 (A0A212T075)
  L-alanine = D-alanine [RHEA:20249]

Pathway: D-alanine biosynthesis (amino-acid biosynthesis) in Polynucleobacter victoriensis.
